# Nucleotide metabolism > purines > salvage pathway > adenine phosphoribosyltransferase

Organism: Secale cereale
Source: MapMan bin assignment (PLAZA 5.0)

Genes assigned to this bin (3):
- GWHGASIY009463
- GWHGASIY024684
- GWHGASIY032142

Identifier: 6.1.3.1
Parent bin: Nucleotide metabolism > purines > salvage pathway
